A KEGG organism pathway
Organism: Astyanax mexicanus (Mexican tetra) (Eukaryotes > Animals > Fishes > Characiformes)
Projected from a reference pathway through KEGG orthologs, so not all of it need apply to this organism.

Interactions and regulation (reference wiring, genes placed by orthology):
pex1 is linked to pex6 (relation type not given).
pex7 is linked to pex5/pex5lb/pex5la (relation type not given).
pex5/pex5lb/pex5la is linked to pex14 (relation type not given).
pex13 is linked to pex14 (relation type not given).

Genes:
idh1 (103035389): isocitrate dehydrogenase [NADP] cytoplasmic [K00031; EC 1.1.1.42]
idh2 (103037962): isocitrate dehydrogenase [NADP], mitochondrial [K00031; EC 1.1.1.42]
xdh (103031284): xanthine dehydrogenase/oxidase isoform X1 [K00106; EC 1.17.1.4, 1.17.3.2]
acox1 (103030473): peroxisomal acyl-coenzyme A oxidase 1 isoform X1 [K00232; EC 1.3.3.6]
acox3 (103033929): peroxisomal acyl-coenzyme A oxidase 3 isoform X1 [K00232; EC 1.3.3.6]
103024550: D-aspartate oxidase-like [K00272; EC 1.4.3.1]
103045658: LOW QUALITY PROTEIN: D-aspartate oxidase-like [K00272; EC 1.4.3.1]
dao (103023242): D-amino-acid oxidase [K00273; EC 1.4.3.3]
103026319: peroxisomal sarcosine oxidase [K00306; EC 1.5.3.1, 1.5.3.7]
paox (103029926): N1-acetylpolyamine oxidase [K00308; EC 1.5.3.13]
phyh (103026834): phytanoyl-CoA hydroxylase [K00477; EC 1.14.11.18]
crata (103026562): carnitine O-acetyltransferase [K00624; EC 2.3.1.7]
zgc:154046 (103027158): carnitine O-acetyltransferase [K00624; EC 2.3.1.7]
cratb (103042850): carnitine O-acetyltransferase [K00624; EC 2.3.1.7]
gnpat (103026328): glyceronephosphate O-acyltransferase [K00649; EC 2.3.1.42]
gnpat2 (103043282): glyceronephosphate O-acyltransferase [K00649; EC 2.3.1.42]
agps (103047643): alkyldihydroxyacetonephosphate synthase [K00803; EC 2.5.1.26]
agxta (103022584): alanine--glyoxylate and serine--pyruvate aminotransferase a [K00830; EC 2.6.1.44, 2.6.1.45, 2.6.1.51]
agxtb (103036651): alanine--glyoxylate and serine--pyruvate aminotransferase b [K00830; EC 2.6.1.44, 2.6.1.45, 2.6.1.51]
103037267: mevalonate kinase-like [K00869; EC 2.7.1.36]
mvk (103044543): mevalonate kinase [K00869; EC 2.7.1.36]
mlycd (103036585): malonyl-CoA decarboxylase, mitochondrial [K01578; EC 4.1.1.9]
hmgcl (103021565): hydroxymethylglutaryl-CoA lyase, mitochondrial [K01640; EC 4.1.3.4]
hmgcll1 (103036424): 3-hydroxy-3-methylglutaryl-CoA lyase, cytoplasmic [K01640; EC 4.1.3.4]
amacr (103026665): alpha-methylacyl-CoA racemase [K01796; EC 5.1.99.4]
acsl3a (103026576): long-chain-fatty-acid--CoA ligase 3a [K01897; EC 6.2.1.3]
acsl6 (103028063): long-chain-fatty-acid--CoA ligase 6 isoform X1 [K01897; EC 6.2.1.3]
acsl4a (103036866): long-chain-fatty-acid--CoA ligase 4 [K01897; EC 6.2.1.3]
acsl2 (103038184): long-chain-fatty-acid--CoA ligase 6 [K01897; EC 6.2.1.3]
acsl1a (103038692): long-chain-fatty-acid--CoA ligase 1a isoform X2 [K01897; EC 6.2.1.3]
acsl5 (103039859): long-chain-fatty-acid--CoA ligase 5 [K01897; EC 6.2.1.3]
acsl3b (103040373): long-chain-fatty-acid--CoA ligase 3b [K01897; EC 6.2.1.3]
acsl1b (103043030): long-chain-fatty-acid--CoA ligase 1b [K01897; EC 6.2.1.3]
acsl4b (103043762): long-chain-fatty-acid--CoA ligase 4b isoform X1 [K01897; EC 6.2.1.3]
nudt12 (103036542): NAD+ diphosphatase [K03426; EC 3.6.1.22]
nudt13 (103038842): NAD+ diphosphatase [K03426; EC 3.6.1.22]
cat (103032916): catalase [K03781; EC 1.11.1.6]
sod2 (103037995): superoxide dismutase, Fe-Mn family [K04564; EC 1.15.1.1]
sod1 (103036754): superoxide dismutase, Cu-Zn family [K04565; EC 1.15.1.1]
abcd1 (103026406): ATP-binding cassette, subfamily D (ALD), member 1 [K05675; EC 7.6.2.4]
abcd2 (103029428): ATP-binding cassette, subfamily D (ALD), member 2 [K05676; EC 7.6.2.4]
103021807: ATP-binding cassette, subfamily D (ALD), member 3 [K05677; EC 7.6.2.4]
abcd3a (103023288): ATP-binding cassette, subfamily D (ALD), member 3 [K05677; EC 7.6.2.4]
abcd4 (103035671): ATP-binding cassette, subfamily D (ALD), member 4 [K05678; EC 7.6.2.8]
crot (103046237): carnitine O-octanoyltransferase [K05940; EC 2.3.1.137]
pex2 (103035941): peroxisome biogenesis factor 2 [K06664; EC 2.3.2.27, 2.3.2.36]
acaa1 (103044652): 3-ketoacyl-CoA thiolase, peroxisomal [K07513; EC 2.3.1.16]
ehhadh (103032907): peroxisomal bifunctional enzyme [K07514; EC 4.2.1.17, 1.1.1.35, 5.3.3.8]
pecr (103028150): peroxisomal trans-2-enoyl-CoA reductase [K07753; EC 1.3.1.38]
ephx2 (103037948): bifunctional epoxide hydrolase 2 [K08726; EC 3.3.2.10, 3.1.3.76]
slc27a2a (103021496): solute carrier family 27 (fatty acid transporter), member 2 [K08746; EC 6.2.1.-, 6.2.1.3]
zgc:101540 (103027907): solute carrier family 27 (fatty acid transporter), member 2 [K08746; EC 6.2.1.-, 6.2.1.3]
zgc:158482 (103032541): solute carrier family 27 (fatty acid transporter), member 2 [K08746; EC 6.2.1.-, 6.2.1.3]
111197561: solute carrier family 27 (fatty acid transporter), member 2 [K08746; EC 6.2.1.-, 6.2.1.3]
scp2a (103022159): sterol carrier protein 2 [K08764; EC 2.3.1.176]
dhrs4 (103023174): dehydrogenase/reductase SDR family member 4 [K11147; EC 1.1.-.-]
prdx5 (103025987): peroxiredoxin 5 [K11187; EC 1.11.1.24]
hao2 (103028679): (S)-2-hydroxy-acid oxidase [K11517; EC 1.1.3.15]
hao1 (103034843): (S)-2-hydroxy-acid oxidase [K11517; EC 1.1.3.15]
acot8 (103036772): acyl-CoA thioesterase 8 [K11992; EC 3.1.2.27]
hacl1 (125802460): 2-hydroxyacyl-CoA lyase [K12261; EC 4.1.2.63]
hsd17b4 (103046836): (3R)-3-hydroxyacyl-CoA dehydrogenase / 3a,7a,12a-trihydroxy-5b-cholest-24-enoyl-CoA hydratase / enoyl-CoA hydratase 2 [K12405; EC 1.1.1.-, 4.2.1.107, 4.2.1.119]
103040042: delta(3,5)-Delta(2,4)-dienoyl-CoA isomerase, mitochondrial isoform X2 [K12663; EC 5.3.3.21]
103040349: delta(3,5)-Delta(2,4)-dienoyl-CoA isomerase, mitochondrial [K12663; EC 5.3.3.21]
decr2 (103033958): 2,4-dienoyl-CoA reductase [(3E)-enoyl-CoA-producing], peroxisomal [K13237; EC 1.3.1.124]
eci2 (103034008): Delta3-Delta2-enoyl-CoA isomerase [K13239; EC 5.3.3.8]
103026958: nitric oxide synthase, inducible isoform X1 [K13241; EC 1.14.13.39]
103031688: nitric oxide synthase, inducible [K13241; EC 1.14.13.39]
pmvk (103024664): phosphomevalonate kinase [K13273; EC 2.7.4.2]
prdx1 (103023705): peroxiredoxin-1 [K13279; EC 1.11.1.24]
prdx2 (103031813): peroxiredoxin-2 [K13279; EC 1.11.1.24]
gstk1 (103043665): glutathione S-transferase kappa 1 isoform X3 [K13299; EC 2.5.1.18]
pex16 (103037472): peroxin-16 [K13335]
pex3 (103047562): peroxisomal biogenesis factor 3 [K13336]
pex19 (103034082): peroxin-19 [K13337]
pex1 (103045607): peroxisome biogenesis factor 1 [K13338; EC 3.6.4.-]
pex6 (103034831): peroxisome assembly factor 2 isoform X1 [K13339; EC 3.6.4.-]
pex7 (103024267): peroxin-7 [K13341]
pex5 (103027013): peroxisomal biogenesis factor 5 isoform X1 [K13342]
pex5lb (103030488): PEX5-related protein isoform X1 [K13342]
pex5la (103039235): PEX5-related protein isoform X1 [K13342]
pex14 (103044131): peroxisomal membrane protein PEX14 isoform X1 [K13343]
pex13 (103036737): peroxin-13 [K13344]
pex12 (103027585): peroxisome assembly protein 12 [K13345]
pex10 (103034252): peroxisome biogenesis factor 10 [K13346; EC 2.3.2.27]
pxmp2 (103037964): peroxisomal membrane protein 2 [K13347]
mpv17 (103034222): protein Mpv17 [K13348]
mpv17l2 (103046905): protein Mpv17 [K13348]
si:ch211-120k19.1 (103039397): Mpv17-like protein [K13349]
mpv17l (103040893): Mpv17-like protein [K13349]
103042289: Mpv17-like protein [K13349]
pxmp4 (103043538): peroxisomal membrane protein 4 [K13350]
pex11a (103035665): peroxin-11A [K13351]
pex11b (103032905): peroxin-11B [K13352]
pex11g (103040154): peroxin-11C [K13353]
slc25a17l (103021541): peroxisomal membrane protein PMP34 [K13354]
125794071: peroxisomal membrane protein PMP34-like [K13354]
nudt19 (103032236): acyl-coenzyme A diphosphatase NUDT19, mitochondrial [K13355; EC 3.6.1.77]
far1 (103023170): alcohol-forming fatty acyl-CoA reductase [K13356; EC 1.2.1.84]
si:dkey-97m3.1 (103042523): alcohol-forming fatty acyl-CoA reductase [K13356; EC 1.2.1.84]
nudt7 (103023215): peroxisomal coenzyme A diphosphatase NUDT7 [K17879; EC 3.6.1.77]

The pathway described above: Peroxisome - Astyanax mexicanus (Mexican tetra)
KEGG pathway amex04146
Class: Cellular Processes > Transport and catabolism
